# Protein translocation > chloroplast > thylakoid membrane SRP insertion system > SRP43-SRP54 transit complex

Organism: Spirodela polyrhiza
Source: MapMan bin assignment (PLAZA 5.0)

Protein translocation > chloroplast > thylakoid membrane SRP insertion system > SRP43-SRP54 transit complex > component cpSRP43 (1):
- Spipo11G0039100

Protein translocation > chloroplast > thylakoid membrane SRP insertion system > SRP43-SRP54 transit complex > component cpSRP54 (1):
- Spipo0G0004600

Identifier: 23.1.7.3
Parent bin: Protein translocation > chloroplast > thylakoid membrane SRP insertion system
Child terms with annotated genes: Protein translocation > chloroplast > thylakoid membrane SRP insertion system > SRP43-SRP54 transit complex > component cpSRP43 (1); Protein translocation > chloroplast > thylakoid membrane SRP insertion system > SRP43-SRP54 transit complex > component cpSRP54 (1)
